Organism: Callithrix jacchus

Receptors in cell-cell communication lists:
CD46 (Membrane cofactor protein): listed by ConnectomeDB2025; inferred from the human pair; PMID 23086448
NOTCH1: listed by ConnectomeDB2025; inferred from the human pair; PMID 11006133, 32820046, 7697721
NOTCH2: listed by ConnectomeDB2025; inferred from the human pair; PMID 10551863, 10958687, 32820046
NOTCH3: listed by ConnectomeDB2025; inferred from the human pair; PMID 11006133, 12482954, 14714274, 18182388, 19147503
NOTCH4: listed by ConnectomeDB2025; inferred from the human pair; PMID 36044575

Ligand: JAG1